One subsystem of AGORA2 Herbaspirillum huttiense NFYY 53159, a genome-scale metabolic model of Herbaspirillum huttiense NFYY 53159, version 2.01: 21 reactions and 35 genes.
Reactions are grouped by the subsystem they have in other AGORA2 strains.

1. Aminoacetone:Oxygen Oxidoreductase (Deaminating) (Flavin-Containing), EC 1.4.3.21, 1.4.3.4, 1.4.3.6
   ammonioacetone + H2O + O2 -> Hydrogen peroxide + methylglyoxal + Ammonium  (cytoplasm)
   Genes: Herbaspirillum_huttiense_NFYY_53159__.RAST.CDS.3062

2. aspartate kinase, irreversible
   L-aspartate + ATP -> 4-Phospho-L-aspartate + ADP  (cytoplasm)
   Genes: Herbaspirillum_huttiense_NFYY_53159__.RAST.CDS.2328

3. aspartate-semialdehyde dehydrogenase, EC 1.2.1.11
   L-Aspartate 4-semialdehyde + NADP+ + phosphate <-> 4-Phospho-L-aspartate + H+ + NADPH  (cytoplasm)
   Genes: Herbaspirillum_huttiense_NFYY_53159__.RAST.CDS.3512

4. choline dehydrogenase, EC 1.1.1.-, 1.1.1.1
   Choline + NAD+ -> betaine aldehyde + H+ + NADH  (cytoplasm)
   Genes: Herbaspirillum_huttiense_NFYY_53159__.RAST.CDS.5191 or Herbaspirillum_huttiense_NFYY_53159__.RAST.CDS.1373 or Herbaspirillum_huttiense_NFYY_53159__.RAST.CDS.5220

5. glycine cleavage complex, EC 2.1.2.10
   S-Aminomethyldihydrolipoylprotein + 5,6,7,8-Tetrahydrofolate -> Dihydrolipolprotein + 5,10-Methylenetetrahydrofolate + Ammonium  (cytoplasm)
   Genes: unknown gene and Herbaspirillum_huttiense_NFYY_53159__.RAST.CDS.1676

6. glycine-cleavage complex, EC 1.8.1.4
   Dihydrolipolprotein + NAD+ -> H+ + Lipoylprotein + NADH  (cytoplasm)
   Genes: (unknown gene and Herbaspirillum_huttiense_NFYY_53159__.RAST.CDS.1676) or unknown genes and Herbaspirillum_huttiense_NFYY_53159__.RAST.CDS.1676)

7. Glycine Hydroxymethyltransferase, Reversible, EC 2.1.2.1
   L-serine + 5,6,7,8-Tetrahydrofolate <-> Glycine + H2O + 5,10-Methylenetetrahydrofolate  (cytoplasm)
   Genes: Herbaspirillum_huttiense_NFYY_53159__.RAST.CDS.1256

8. Threonine Aldolase, EC 4.1.2.5
   L-threonine <-> Acetaldehyde + Glycine  (cytoplasm)
   Genes: Herbaspirillum_huttiense_NFYY_53159__.RAST.CDS.1318

9. glycerate dehydrogenase, EC 1.1.1.29
   H+ + 3-hydroxypyruvate + NADH <-> D-glycerate + NAD+  (cytoplasm)
   Genes: Herbaspirillum_huttiense_NFYY_53159__.RAST.CDS.2571 or Herbaspirillum_huttiense_NFYY_53159__.RAST.CDS.1723

10. Glycerate dehydrogenase (NADP), EC 1.1.1.79, 1.1.1.81
   H+ + 3-hydroxypyruvate + NADPH <-> D-glycerate + NADP+  (cytoplasm)
   Genes: Herbaspirillum_huttiense_NFYY_53159__.RAST.CDS.2571 or Herbaspirillum_huttiense_NFYY_53159__.RAST.CDS.1723

11. homoserine dehydrogenase (NADH), EC 1.1.1.3
   L-homoserine + NAD+ <-> L-Aspartate 4-semialdehyde + H+ + NADH  (cytoplasm)
   Genes: Herbaspirillum_huttiense_NFYY_53159__.RAST.CDS.2277

12. homoserine dehydrogenase (NADPH), EC 1.1.1.3
   L-homoserine + NADP+ <-> L-Aspartate 4-semialdehyde + H+ + NADPH  (cytoplasm)
   Genes: Herbaspirillum_huttiense_NFYY_53159__.RAST.CDS.2277

13. homoserine kinase, EC 2.7.1.39
   ATP + L-homoserine -> ADP + H+ + O-phosphonato-L-homoserine(2-)  (cytoplasm)
   Genes: Herbaspirillum_huttiense_NFYY_53159__.RAST.CDS.525

14. Threonine Synthase, EC 4.2.3.1
   H2O + O-phosphonato-L-homoserine(2-) -> phosphate + L-threonine  (cytoplasm)
   Genes: Herbaspirillum_huttiense_NFYY_53159__.RAST.CDS.2279 or Herbaspirillum_huttiense_NFYY_53159__.RAST.CDS.1317

15. L-Threonine Deaminase, EC 4.3.1.19
   L-threonine -> 2-Oxobutanoate + Ammonium  (cytoplasm)
   Genes: Herbaspirillum_huttiense_NFYY_53159__.RAST.CDS.4152 or Herbaspirillum_huttiense_NFYY_53159__.RAST.CDS.1922 or Herbaspirillum_huttiense_NFYY_53159__.RAST.CDS.56

16. 3-Phospho-D-glycerateNAD+ 2-oxidoreductase, EC 1.1.1.95
   3-Phospho-D-glycerate + NAD+ <-> 3-phosphonatooxypyruvate(3-) + H+ + NADH  (cytoplasm)
   Genes: Herbaspirillum_huttiense_NFYY_53159__.RAST.CDS.2587 or Herbaspirillum_huttiense_NFYY_53159__.RAST.CDS.1127 or Herbaspirillum_huttiense_NFYY_53159__.RAST.CDS.3584 or Herbaspirillum_huttiense_NFYY_53159__.RAST.CDS.4832 or Herbaspirillum_huttiense_NFYY_53159__.RAST.CDS.2953 or Herbaspirillum_huttiense_NFYY_53159__.RAST.CDS.2741 or Herbaspirillum_huttiense_NFYY_53159__.RAST.CDS.3119 or Herbaspirillum_huttiense_NFYY_53159__.RAST.CDS.4096 or Herbaspirillum_huttiense_NFYY_53159__.RAST.CDS.390 or Herbaspirillum_huttiense_NFYY_53159__.RAST.CDS.4594

17. Phosphoserine Transaminase, EC 2.6.1.52
   3-phosphonatooxypyruvate(3-) + L-glutamate -> 2-Oxoglutarate + O-Phospho-L-serine  (cytoplasm)
   Genes: Herbaspirillum_huttiense_NFYY_53159__.RAST.CDS.3898

18. Phosphoserine Phosphatase (L-Serine), EC 3.1.3.3
   H2O + O-Phospho-L-serine -> phosphate + L-serine  (cytoplasm)
   Genes: Herbaspirillum_huttiense_NFYY_53159__.RAST.CDS.1352 or Herbaspirillum_huttiense_NFYY_53159__.RAST.CDS.723 or Herbaspirillum_huttiense_NFYY_53159__.RAST.CDS.3218 or Herbaspirillum_huttiense_NFYY_53159__.RAST.CDS.2774

19. phosphoserine phosphatase (d_Serine), EC 3.1.3.3
   H2O + D-O-Phosphoserine -> phosphate + D-serine  (cytoplasm)
   Genes: Herbaspirillum_huttiense_NFYY_53159__.RAST.CDS.1352

20. d_Serine deaminase, EC 4.3.1.18
   D-serine -> Ammonium + Pyruvate  (cytoplasm)
   Genes: Herbaspirillum_huttiense_NFYY_53159__.RAST.CDS.4784

21. sarcosine oxidase, EC 1.5.3.1
   H2O + O2 + Sarcosine -> formaldehyde + Glycine + Hydrogen peroxide  (cytoplasm)
   Genes: unknown gene and Herbaspirillum_huttiense_NFYY_53159__.RAST.CDS.1422

Subsystem: Glycine, serine, alanine, and threonine metabolism